Organism: Lutibacter profundi LP1, genome GCF_001543325.1 (Bacteroidota); 3 of 6 orthologous groups of one pathway present.

- PpsA, Phosphoenolpyruvate synthase/pyruvate phosphate dikinase (COG0574; EC 2.7.9.1;EC 2.7.9.2): Lupro_RS01255 (WP_068205684.1, 909 aa), Lupro_RS08465 (WP_068208682.1, 1010 aa)
- PckA, Phosphoenolpyruvate carboxykinase, ATP-dependent (COG1866; EC 4.1.1.49): Lupro_RS06005 (WP_068207313.1, 540 aa)
- Fbp, Fructose-1,6-bisphosphatase (COG0158; EC 3.1.3.11): Lupro_RS07780 (WP_068208298.1, 340 aa)
Not found in this genome: PckG (COG1274), FbpC (COG3855), SuhB (COG0483)

Pathway or system: Gluconeogenesis.
